Polyamine metabolism > putrescine biosynthesis > plastidial/nuclear pathway > N-carbamoylputrescine amidohydrolase
Sorghum bicolor, MapMan bin assignment (PLAZA 5.0)

Identifier: 8.1.1.3
Parent bin: Polyamine metabolism > putrescine biosynthesis > plastidial/nuclear pathway

Genes assigned to this bin (1):
- LOC8059630 (N-carbamoylputrescine amidase)
